FMN biosynthesis in Drosophila busckii

Class: Cofactor biosynthesis. Proteins placed by automatic annotation (unreviewed entries).

Sub-pathway: FMN from riboflavin (ATP route)
Step 1 of 1: riboflavin kinase (EC 2.7.1.26). Genes: Dbus_chr3Rg2612 (A0A0M4F6W4)
  riboflavin + ATP = FMN + ADP + H(+) [RHEA:14357]
